Target: Actl6b
Organism: Rattus norvegicus (translated from human by orthology)
Identifier: P86173
Protein name: Actin-like protein 6B

Regulation collected from pathway and interaction resources:
1. Signalling regulators without a cited paper, each activates Actl6b: Cdkl5 [Wang]
2. Binding partners, no direction known: Coq9 [HPRD, SPIKE; PMID 16169070]; Ctbp1 [HPRD, Lit-BM-17; PMID 12565893]; Smarca2 [HPRD, SPIKE; PMID 12437990, 17145710]